Ethanolamine degradation in Alkaliphilus serpentinus

Class: Amine and polyamine degradation. Proteins placed by automatic annotation (unreviewed entries).

Member: ethanolamine ammonia-lyase (EC 4.3.1.7). Genes: eutC (F8153_15010, A0A833HLB1), eutB (F8153_15005, A0A833HM08), eutB (F8153_15000, A0A833M8F2)
  ethanolamine = acetaldehyde + NH4(+) [RHEA:15313]
